Organism: Shewanella sediminis HAW-EB3. Proteins placed by automatic annotation (unreviewed entries).

Sub-pathway: L-homoserine from L-aspartate
Step 1 of 3: aspartate kinase (EC 2.7.2.4). Genes: Ssed_0817 (A8FRF5)
  L-aspartate + ATP = 4-phospho-L-aspartate + ADP [RHEA:23776]
Step 1 of 3: aspartate kinase (EC 2.7.2.4); homoserine dehydrogenase (EC 1.1.1.3). Genes: Ssed_1175 (A8FSG3), Ssed_4040 (A8G0M1)
  L-aspartate + ATP = 4-phospho-L-aspartate + ADP [RHEA:23776]
  L-homoserine + NAD(+) = L-aspartate 4-semialdehyde + NADH + H(+) [RHEA:15757]
  L-homoserine + NADP(+) = L-aspartate 4-semialdehyde + NADPH + H(+) [RHEA:15761]
Step 2 of 3: aspartate-semialdehyde dehydrogenase (EC 1.2.1.11). Genes: asd (Ssed_1650, A8FTT8)
  L-aspartate 4-semialdehyde + phosphate + NADP(+) = 4-phospho-L-aspartate + NADPH + H(+) [RHEA:24284]

Sub-pathway: L-methionine from L-homocysteine (MetE route)
Step 1 of 1: 5-methyltetrahydropteroyltriglutamate--homocysteine S-methyltransferase (EC 2.1.1.14). Genes: metE (Ssed_3555, A8FZ86)
  5-methyltetrahydropteroyltri-L-glutamate + L-homocysteine = tetrahydropteroyltri-L-glutamate + L-methionine [RHEA:21196]

Sub-pathway: L-methionine from L-homocysteine (MetH route)
Step 1 of 1: methionine synthase (EC 2.1.1.13). Genes: Ssed_3739 (A8FZS0)
  (6S)-5-methyl-5,6,7,8-tetrahydrofolate + L-homocysteine = (6S)-5,6,7,8-tetrahydrofolate + L-methionine [RHEA:11172]

Pathway: L-methionine biosynthesis via de novo pathway (amino-acid biosynthesis) in Shewanella sediminis HAW-EB3.
